Pathway: alpha-Linolenic acid metabolism - Xenorhabdus doucetiae
KEGG pathway xdo00592
Organism: Xenorhabdus doucetiae (Prokaryotes > Bacteria > Enterobacteria > Xenorhabdus)
Projected from a reference pathway through KEGG orthologs, so not all of it need apply to this organism.
Class: Metabolism > Lipid metabolism

## Reactions
  3-Oxo-OPC8-CoA => OPC6-CoA. OPC6-CoA + Acetyl-CoA <=> CoA + 3-Oxo-OPC8-CoA (R07891, EC 2.3.1.16). Catalysed by acetyl-CoA acyltransferase: fadI (XDD1_2621), fadA (XDD1_3189).
  3-Oxo-OPC6-CoA => OPC4-CoA. OPC4-CoA + Acetyl-CoA <=> CoA + 3-Oxo-OPC6-CoA (R07895, EC 2.3.1.16). Catalysed by acetyl-CoA acyltransferase: fadI, fadA.
  3-Oxo-OPC4-CoA => (+)-7-Isojasmonic acid CoA. (+)-7-Isojasmonic acid CoA + Acetyl-CoA <=> CoA + 3-Oxo-OPC4-CoA (R07899, EC 2.3.1.16). Catalysed by acetyl-CoA acyltransferase: fadI, fadA.
  Phosphatidylcholine => (9Z,12Z,15Z)-Octadecatrienoic acid. Phosphatidylcholine + H2O <=> 1-Acyl-sn-glycero-3-phosphocholine + (9Z,12Z,15Z)-Octadecatrienoic acid (R07859, EC 3.1.1.4). Catalysed by phospholipase A1/A2: pldA (XDD1_0380).
  Phosphatidylcholine => (9Z,12Z,15Z)-Octadecatrienoic acid. Phosphatidylcholine + H2O <=> 2-Acyl-sn-glycero-3-phosphocholine + (9Z,12Z,15Z)-Octadecatrienoic acid (R07860, EC 3.1.1.32). Catalysed by phospholipase A1/A2: pldA.
